A KEGG organism pathway
Organism: Kangiella koreensis (Prokaryotes > Bacteria > other Gammaproteobacteria > Kangiella)
The steps and any description are KEGG's general ones. This genome's genes are matched to them by orthology.

Genes:
  Kkor_0755: ribonuclease III [K03685; EC 3.1.26.3]
  Kkor_0512: oligoribonuclease [K13288; EC 3.1.-.-]

Name of this pathway: Ribosome biogenesis in eukaryotes - Kangiella koreensis
KEGG pathway kko03008
Class: Genetic Information Processing > Translation

Ribosomes are the cellular factories responsible for making proteins. In eukaryotes, ribosome biogenesis involves the production and correct assembly of four rRNAs and about 80 ribosomal proteins. It requires hundreds of factors not present in the mature particle. In the absence of these proteins, ribosome biogenesis is stalled and cell growth is terminated even under optimal growth conditions. The primary pre-rRNA transcript is assembled into the 90S pre-ribosome, which contains both 40S and 60S assembly factors. Within this complex, the pre-rRNA is cleaved. pre-60S ribosomes are subjected to several sequential processing steps in the nucleoplasm involving numerous assembly intermediates before it is exported to the cytoplasm and matured into the 60S ribosomal subunit. The pre-40S ribosome is matured to the small ribosomal subunit in the cytoplasm by cleavage.
